N-cadherin signaling pathway
Ictidomys tridecemlineatus, Rat Genome Database Pathway Ontology annotations

N-cadherin, or neuronal cadherin, is predominantly expressed in the brain. The pathway plays important roles in learning and memory.

Identifier: PW:0000993
Parent terms: is a classical cadherin signaling pathway
Evidence codes: ISO sequence orthology

Genes annotated directly: ISO from PID (36):
Ctnnd1, Pip5k1c, Pik3ca, Cnr1, Mapk8, Cdc42, Camk2g, Jup, Rhoa, Calm1, Axin1, Cdh2, Calm3, Ctnna1, Cttn, Dagla, Pik3r1, Dctn1, Rock1, Gja1, Gria2, Rac1, Mapre1, Ptpn11, Lrp5,
Ctnnb1, Ptpn1, Daglb, Plcg1, Fer, Kif5b, Gap43, Fgfr1, Myl2, Calm2, Gsn
